Organism: Reinekea forsetii. Proteins placed by automatic annotation (unreviewed entries).

Sub-pathway: CMP-3-deoxy-D-manno-octulosonate from 3-deoxy-D-manno-octulosonate and CTP
Step 1 of 1: 3-deoxy-manno-octulosonate cytidylyltransferase (EC 2.7.7.38). Genes: kdsB (REIFOR_01651, A0A2K8KVF5)
  3-deoxy-alpha-D-manno-oct-2-ulosonate + CTP = CMP-3-deoxy-beta-D-manno-octulosonate + diphosphate [RHEA:23448]

Pathway: CMP-3-deoxy-D-manno-octulosonate biosynthesis (nucleotide-sugar biosynthesis) in Reinekea forsetii.
